Carbohydrate-active enzymes of one genome, by CAZy family (locus or protein name [GenBank protein]).
Glycoside Hydrolases (GH) in 17 proteins; GlycosylTransferases (GT) in 24 proteins; Carbohydrate Esterases (CE) in 3 proteins; Carbohydrate-Binding Modules (CBM) in 4 proteins

GH3 (1): E1A85_11320 (NagZ) [QBM37690.1]
GH19 (1): E1A85_08205 [QBM37128.1]
GH23 (5): E1A85_06195 [QBM36766.1]; E1A85_14080 [QBM39156.1]; E1A85_04565 [QBM36478.1]; E1A85_09815 [QBM37414.1]; E1A85_04545 [QBM36475.1]
GH23+CBM50+CBM50+CBM50+CBM50+CBM50+CBM50+CBM50+CBM50 (1): E1A85_14245 [QBM38206.1]
GH25 (1): E1A85_09860 [QBM37423.1]
GH103 (2): E1A85_03040 (MltB) [QBM36199.1]; E1A85_08905 [QBM37256.1]
GH108 (3): E1A85_14115 [QBM38184.1]; E1A85_14960 [QBM38336.1]; E1A85_15025 (fragment) [QBM38347.1]
GHnc (2): E1A85_04085 (MltG) [QBM36388.1]; E1A85_03045 [QBM36200.1]
GT2 (7): E1A85_03870 [QBM36351.1]; E1A85_02535 [QBM36108.1]; E1A85_09220 [QBM37310.1]; E1A85_02190 (PgaC) [QBM36044.1]; E1A85_13295 (PgaC) [QBM38039.1]; E1A85_05800 [QBM36700.1]; E1A85_04375 [QBM36444.1]
GT4 (5): E1A85_11010 [QBM37631.1]; E1A85_15380 [QBM38403.1]; E1A85_15330 [QBM38397.1]; E1A85_11330 [QBM39123.1]; E1A85_05795 [QBM36699.1]
GT19 (1): E1A85_17910 [QBM38858.1]
GT20 (1): E1A85_12540 (fragment) [QBM39140.1]
GT25 (1): E1A85_05785 [QBM36697.1]
GT28 (1): E1A85_07960 (MurG) [QBM37082.1]
GT30 (1): E1A85_07835 [QBM37057.1]
GT51 (3): E1A85_07075 (PonA) [QBM36922.1]; E1A85_02865 (MrcB) [QBM36167.1]; E1A85_13550 (MtgA) [QBM38084.1]
GT118 (1): E1A85_09210 [QBM37308.1]
GT119 (2): E1A85_03035 (RodA) [QBM36198.1]; E1A85_10085 (FtsW) [QBM37466.1]
GTnc (1): E1A85_09190 (PseG) [QBM37304.1]
CE4 (1): E1A85_08065 (PuuE) [QBM37102.1]
CE4+GH153 (1): E1A85_13290 (PgaB) [QBM38038.1]
CE11 (1): E1A85_07930 [QBM37076.1]
CBM50 (3): E1A85_09750 [QBM37406.1]; E1A85_12625 (LysM) [QBM37916.1]; E1A85_03585 [QBM36295.1]

The entry described above is Acinetobacter baumannii AB046.